FMN biosynthesis in Mycolicibacterium thermoresistibile ATCC 19527

Class: Cofactor biosynthesis. Proteins placed by automatic annotation (unreviewed entries).

Sub-pathway: FMN from riboflavin (ATP route)
Step 1 of 1: riboflavin kinase (EC 2.7.1.26); FAD synthase (EC 2.7.7.2). Genes: KEK_04442 (G7CD40)
  riboflavin + ATP = FMN + ADP + H(+) [RHEA:14357]
  FMN + ATP + H(+) = FAD + diphosphate [RHEA:17237]
